Pathway: beta-Lactam resistance - Aquirufa nivalisilvae
KEGG pathway psez01501
Organism: Aquirufa nivalisilvae (Prokaryotes > Bacteria > Bacteroidota > Aquirufa)
Genes are placed on KEGG's reference pathway by orthology. The organism may not use every step.
Class: Human Diseases > Drug resistance: antimicrobial

Interactions and regulation (reference wiring, genes placed by orthology)
  Key: -> activation, -| inhibition, => induced expression, =| repressed expression, --- binding, -+- dissociation, ..> indirect effect, -/- lost interaction, ... state change.
  nagZ -| HME7025_02603 [blaI] (indirect effect)
  bla2 -| beta-Lactam antibiotics
  beta-Lactam antibiotics -| mrcA/HME7025_01169 [mrcA]; HME7025_00530 [mrdA]; HME7025_00480 [ftsI]; the complex of HME7025_00459 [acrB] group (HME7025_00459 [acrB], HME7025_01193 [acrB], HME7025_01584 [acrB], HME7025_02390 [acrB]) + HME7025_00458 [acrA] group (HME7025_00458 [acrA], HME7025_01194 [acrA], HME7025_01583 [acrA], HME7025_02388 [acrA]) + HME7025_00024 [tolC] group (HME7025_00024 [tolC], HME7025_00220 [tolC], HME7025_01195 [tolC], HME7025_01226 [tolC], HME7025_01915 [tolC], HME7025_00460 [oprM], HME7025_01585 [oprM])
  beta-Lactam antibiotics -> HME7025_02602 [blaR1]
  HME7025_02602 [blaR1] -| HME7025_02603 [blaI]

Genes
  nagZ (HME7025_00059): Beta-N-acetylhexosaminidase [K01207; EC 3.2.1.52]
  HME7025_02602: hypothetical protein [K02172]
  HME7025_02603: hypothetical protein [K02171]
  HME7025_00458: Efflux pump periplasmic linker BepF [K03585]
  HME7025_01194: uncharacterized protein [K03585]
  HME7025_01583: uncharacterized protein [K03585]
  HME7025_02388: uncharacterized protein [K03585]
  HME7025_00459: putative transporter [K18138]
  HME7025_01193: Multidrug resistance protein MdtB [K18138]
  HME7025_01584: Efflux pump membrane transporter BepG [K18138]
  HME7025_02390: Multidrug resistance protein MdtC [K18138]
  HME7025_00460: putative efflux pump outer membrane protein SepC [K18139]
  HME7025_01585: Cation efflux system protein CusC [K18139]
  HME7025_00024: hypothetical protein [K12340]
  HME7025_00220: hypothetical protein [K12340]
  HME7025_01195: hypothetical protein [K12340]
  HME7025_01226: hypothetical protein [K12340]
  HME7025_01915: hypothetical protein [K12340]
  mrcA (HME7025_00527): Penicillin-binding protein 1A [K05366; EC 2.4.99.28, 3.4.16.4]
  HME7025_01169: Monofunctional biosynthetic peptidoglycan transglycosylase [K05366; EC 2.4.99.28, 3.4.16.4]
  HME7025_00530: Penicillin-binding protein [K05515; EC 3.4.16.4]
  HME7025_00480: Stage V sporulation protein D [K03587; EC 3.4.16.4]
  bla2 (HME7025_00005): Beta-lactamase [K17837; EC 3.5.2.6]
